A KEGG organism pathway
Organism: Vibrio qinghaiensis (Prokaryotes > Bacteria > other Gammaproteobacteria > Vibrio)
Projected from a reference pathway through KEGG orthologs, so not all of it need apply to this organism.

Reactions:
- 7-Methyl-3-oxo-6-octenoyl-CoA => 5-Methylhex-4-enoyl-CoA. 7-Methyl-3-oxo-6-octenoyl-CoA + CoA <=> 5-Methylhex-4-enoyl-CoA + Acetyl-CoA (R08091, EC 2.3.1.16). Catalysed by acetyl-CoA acyltransferase: fadI (CCZ37_08370), fadA (CCZ37_13205).
- (2E)-5-Methylhexa-2,4-dienoyl-CoA => 3-Hydroxy-5-methylhex-4-enoyl-CoA. (2E)-5-Methylhexa-2,4-dienoyl-CoA + H2O <=> 3-Hydroxy-5-methylhex-4-enoyl-CoA (R08093, EC 4.2.1.17). Catalysed by 3-hydroxyacyl-CoA dehydrogenase / enoyl-CoA hydratase / 3-hydroxybutyryl-CoA epimerase: CCZ37_08365; 3-hydroxyacyl-CoA dehydrogenase / enoyl-CoA hydratase / 3-hydroxybutyryl-CoA epimerase / enoyl-CoA isomerase: fadB (CCZ37_13200).
- 3-Hydroxy-5-methylhex-4-enoyl-CoA => 5-Methyl-3-oxo-4-hexenoyl-CoA. 3-Hydroxy-5-methylhex-4-enoyl-CoA + NAD+ <=> 5-Methyl-3-oxo-4-hexenoyl-CoA + NADH + H+ (R08094, EC 1.1.1.35). Catalysed by 3-hydroxyacyl-CoA dehydrogenase / enoyl-CoA hydratase / 3-hydroxybutyryl-CoA epimerase: CCZ37_08365; 3-hydroxyacyl-CoA dehydrogenase / enoyl-CoA hydratase / 3-hydroxybutyryl-CoA epimerase / enoyl-CoA isomerase: fadB.
- 5-Methyl-3-oxo-4-hexenoyl-CoA => 3-Methylcrotonyl-CoA. 5-Methyl-3-oxo-4-hexenoyl-CoA + CoA <=> 3-Methylcrotonyl-CoA + Acetyl-CoA (R08095, EC 2.3.1.16). Catalysed by acetyl-CoA acyltransferase: fadI, fadA.
- cis-2-Methyl-5-isopropylhexa-2,5-dienoyl-CoA => 3-Hydroxy-2,6-dimethyl-5-methylene-heptanoyl-CoA. cis-2-Methyl-5-isopropylhexa-2,5-dienoyl-CoA + H2O <=> 3-Hydroxy-2,6-dimethyl-5-methylene-heptanoyl-CoA (R06411, EC 4.2.1.17). Catalysed by 3-hydroxyacyl-CoA dehydrogenase / enoyl-CoA hydratase / 3-hydroxybutyryl-CoA epimerase: CCZ37_08365; 3-hydroxyacyl-CoA dehydrogenase / enoyl-CoA hydratase / 3-hydroxybutyryl-CoA epimerase / enoyl-CoA isomerase: fadB.
- trans-2-Methyl-5-isopropylhexa-2,5-dienoyl-CoA => 3-Hydroxy-2,6-dimethyl-5-methylene-heptanoyl-CoA. trans-2-Methyl-5-isopropylhexa-2,5-dienoyl-CoA + H2O <=> 3-Hydroxy-2,6-dimethyl-5-methylene-heptanoyl-CoA (R06412, EC 4.2.1.17). Catalysed by 3-hydroxyacyl-CoA dehydrogenase / enoyl-CoA hydratase / 3-hydroxybutyryl-CoA epimerase: CCZ37_08365; 3-hydroxyacyl-CoA dehydrogenase / enoyl-CoA hydratase / 3-hydroxybutyryl-CoA epimerase / enoyl-CoA isomerase: fadB.

Name of this pathway: Pinene, camphor and geraniol degradation - Vibrio qinghaiensis
KEGG pathway vqi00907
Class: Metabolism > Metabolism of terpenoids and polyketides
